Organism: Spirodela polyrhiza
Source: MapMan bin assignment (MapMan store resource 545)

Genes assigned to this bin (2):
- spipo2g0093300
- spipo4g0005500

MapMan bin: Multi-process regulation > phosphatidylinositol and inositol phosphate system > degradation > phosphoinositide 3-phosphatase (PTEN)
Identifier: 27.6.2.4
Parent bin: Multi-process regulation > phosphatidylinositol and inositol phosphate system > degradation
